Protoheme biosynthesis in Cryomorpha ignava

Class: Porphyrin-containing compound metabolism. Proteins placed by automatic annotation (unreviewed entries).

Sub-pathway: protoheme from protoporphyrin-IX
Step 1 of 1: protoporphyrin ferrochelatase (EC 4.98.1.1); coproporphyrin ferrochelatase (EC 4.99.1.9). Genes: hemH (G3O08_06120, A0A7K3WN41)
  heme b + 2 H(+) = protoporphyrin IX + Fe(2+) [RHEA:22584]
  Fe-coproporphyrin III + 2 H(+) = coproporphyrin III + Fe(2+) [RHEA:49572]
